L-tryptophan biosynthesis in Legionella spiritensis

Class: Amino-acid biosynthesis. Proteins placed by automatic annotation (unreviewed entries).

Sub-pathway: L-tryptophan from chorismate
Step 1 of 5: anthranilate synthase (EC 4.1.3.27). Genes: trpE_1 (Lspi_0968, A0A0W0Z6R4)
  chorismate + L-glutamine = anthranilate + pyruvate + L-glutamate + H(+) [RHEA:21732]
Step 2 of 5: anthranilate phosphoribosyltransferase (EC 2.4.2.18). Genes: trpD (Lspi_0241, A0A0W0ZAK9)
  N-(5-phospho-beta-D-ribosyl)anthranilate + diphosphate = 5-phospho-alpha-D-ribose 1-diphosphate + anthranilate [RHEA:11768]
Step 3 of 5: phosphoribosylanthranilate isomerase (EC 5.3.1.24). Genes: trpF (Lspi_2279, A0A0W0YXN9)
  N-(5-phospho-beta-D-ribosyl)anthranilate = 1-(2-carboxyphenylamino)-1-deoxy-D-ribulose 5-phosphate [RHEA:21540]
Step 4 of 5: indole-3-glycerol-phosphate synthase (EC 4.1.1.48). Genes: trpC (Lspi_0240, A0A0W0ZAN1)
  1-(2-carboxyphenylamino)-1-deoxy-D-ribulose 5-phosphate + H(+) = (1S,2R)-1-C-(indol-3-yl)glycerol 3-phosphate + CO2 + H2O [RHEA:23476]
Step 5 of 5: tryptophan synthase (EC 4.2.1.20). Genes: trpB (Lspi_2280, A0A0W0YXQ8), trpA (Lspi_2281, A0A0W0YYI2)
  (1S,2R)-1-C-(indol-3-yl)glycerol 3-phosphate + L-serine = D-glyceraldehyde 3-phosphate + L-tryptophan + H2O [RHEA:10532]
